photosynthesis light reactions

Organism: Ananas comosus
Source: PineappleCyc enzyme list, placed on PMN pathways by enzyme name (computationally predicted pathway/genome database)

Steps:
1. hν [cytosol] + 2 plastoquinone + 4 H+ [out] + 2 H2O [in] => 2 plastoquinol + 4 H+ [in] + dioxygen [in] (EC 1.10.3.9; PSII-RXN)
   enzyme: photosystem II, encoded by Aco007234, Aco025937, Aco013974, Aco021970, Aco023505, Aco008947, Aco005234, Aco008940, Aco000127, Aco014452, Aco023302, Aco024840, Aco025659, Aco021224, Aco027531, Aco021219, Aco013615, Aco013684, Aco020981, Aco010366, Aco016796, Aco017700, Aco015352, Aco023695, Aco001936, Aco007941, Aco017796, Aco021892
2. a plastoquinol + 2 oxidized plastocyanin [in] + 2 H+ [out] => a plastoquinone + 4 H+ [in] + 2 reduced plastocyanin [in] (EC 7.1.1.6; PLASTOQUINOL--PLASTOCYANIN-REDUCTASE-RXN)
   enzyme: plastoquinol-plastocyanin reductase, encoded by Aco025938, Aco029815, Aco021881, Aco021882, Aco009125, Aco025659, Aco016793, Aco019153, Aco029701, Aco021893
3. hν [cytosol] + a reduced plastocyanin [in] + an oxidized ferredoxin [iron-sulfur] cluster [out] => an oxidized plastocyanin [in] + a reduced ferredoxin [iron-sulfur] cluster [out] (EC 1.97.1.12; RXN-15479)
   enzyme: photosystem I, encoded by Aco016252, Aco011872, Aco008658, Aco018297, Aco008707, Aco003308, Aco016648, Aco025266, Aco020626, Aco030998, Aco006880, Aco020798, Aco024712, Aco021888, Aco007819
4. NADP+ [out] + H+ [out] + 2 reduced ferredoxin [iron-sulfur] cluster [out] <=> 2 oxidized ferredoxin [iron-sulfur] cluster [out] + NADPH [out] (EC 1.18.1.2; 1.18.1.2-RXN)
   enzyme: ferredoxin-NADP+ reductase, encoded by Aco011906, Aco005078

Genes (54): Aco007234, Aco025937, Aco013974, Aco021970, Aco023505, Aco008947, Aco005234, Aco008940, Aco000127, Aco014452, Aco023302, Aco024840, Aco025659, Aco021224, Aco027531, Aco021219, Aco013615, Aco013684, Aco020981, Aco010366, Aco016796, Aco017700, Aco015352, Aco023695, Aco001936, Aco007941, Aco017796, Aco021892, Aco025938, Aco029815, Aco021881, Aco021882, Aco009125, Aco016793, Aco019153, Aco029701, Aco021893, Aco016252, Aco011872, Aco008658, Aco018297, Aco008707, Aco003308, Aco016648, Aco025266, Aco020626, Aco030998, Aco006880, Aco020798, Aco024712, Aco021888, Aco007819, Aco011906, Aco005078

Identifier: PWY-101
Pathway class: Electron Transfer Chains; Photosynthesis
Part of: oxygenic photosynthesis
Expected taxonomic range: Cyanobacteriota; Dictyochophyceae; Glaucocystophyceae; Chlorarachniophyceae; Raphidophyceae; Eustigmatophyceae; Dinophyceae; Chromerida; Bacillariophyta; Cryptophyta; Haptophyceae; Xanthophyceae; Chlorophyta; Euglenozoa; Rhodophyta; Phaeophyceae; Chrysophyceae; Bacteria; Viridiplantae
Evidence in the reference record: experimental

Summary (from the reference record of this pathway):
Photosynthesis is composed of two processes, the light reactions and the dark reactions. The light reactions take place in the two photosystems - photosystem I and photosystem II, where light energy is harvested and is used to power the transfer of electrons from water, via a series of electron donors and acceptors, to the final acceptor NADP+, which is reduced to NADPH. The NADPH generated by the light reactions is used for sugar synthesis in the dark reactions. The light reactions also generate a proton motive force across the thylakoid membrane, and the proton gradient is used to synthesize ATP. There are two general chemical reactions involved in the light reactions: water oxidation in photosystem II, and NADP reduction in photosystem I. Both of the photosystems are large multiprotein complexes contained within the thylakoid membranes of all types of plants, algae and cyanobacteria, and both photosystems capture the light by means of large antennae systems, consisting of chlorophylls and carotenoids. Photosystem II (PSII) utilizes solar energy for splitting water molecules, and transfers the electrons obtained from the water molecule via an electron transfer chain that ends with a plastoquinone. The excitation of the photosystem II reaction center (RC) via light absorption by chlorophylls in the antenna drives the transfer of a very high potential electron from the cluster of four chlorophylls bound to the D1- and D2-proteins (known as P680) to a pheophytin acceptor, resulting in a P680* radical. The radical transfers the electron to a firmly bound a plastoquinone (PQ) called QA, which transfers it to a second, not firmly bound PQ, called QB. When QB is fully reduced and protonated to PLASTOQUINOL-1 (PQH2) form, it diffuses from the QB-binding site into the lipid matrix of the membrane (for more information see photosystem II). The path between the two photosystems is not direct. The QB plastoquinone first transfers the electrons to a third complex, the plastoquinol--plastocyanin reductase (better known as the cytochrome b6f complex monomer), where the electrons are transferred to the protein plastocyanin. Finally plastocyanin travels to photosystem I, and delivers the electrons to one of its components, P700, which is located on the inside of the thylakoids (the lumen). photosystem I (PS I) catalyzes the light driven electron transfer from plastocyanin to a ferredoxin, which is on the stromal side of the membrane. As in photosystem II, photosystem I performs both light capturing and electron transfer. The light capturing is performed by the large antenna system that consists of 90 antenna chlorophylls and 22 carotenoids. The electron transport chain consists of six chlorophylls, two phylloquinones and three [4Fe-4S] iron-sulfur clusters. The electron transfer chain of PS I starts with P700, a heterodimer of a chlorophyll a and a chlorophyll a' (the C13 epimer of chlorophyll a). As in photosystem II, a high energy electron is removed from P700 after excitation by light, and that electron is transferred through the system. The role of the electron delivered from photosystem II by plastocyanin is to re-reduce P700. From P700 the electron is transferred stepwise to A (a chlorophyll a molecule), A0 (another chlorophyll a molecule), A1 (a phylloquinone molecule) and then through three 4Fe4S clusters, named FX, FA and FB. From the terminal 4Fe4S cluster, FB, the electron is transferred to the 2Fe2S cluster of a ferredoxin, which leaves photosystem I and transfers the electron to the ferredoxin-NADP oxidoreductase (EC 1.18.1.2), where NADP+ is finally reduced to NADPH. Under conditions of iron limitation, a flavodoxin may replace the ferredoxin [PMID 15977059]. Cyanobacterial PS I can exist in both trimeric and monomeric forms. The trimeric form has been shown to be the prominent oligomeric state at low light intensity. The monomeric unit of PSI from Synechococcus elongatus consists of 12 protein subunits, to which 127 cofactors are non-covalently bound. Some components of photosystem I and photosystem II in plants are different from those in photosynthetic microbes.
